# Sp_122510_icgu targets

Organism: Spinacia oleracea
Source: PlantRegMap
Method: promoter scan with the factor's binding motif, no further support

Genes with the motif in their promoter (285):
Sp_155231z6187, Sp_006561z408, Sp_122330_tsdg, Sp_183680_ohpd, Sp_209631z16425, Sp_212690_gsoc, Sp_211821z17710, Sp_123020_qkdw, Sp_052920_kmxd, Sp_208041z12596, Sp_065290_rwzr, Sp_174021z7865, Sp_192441z9807, Sp_165841z7192, Sp_207870_mfgp, Sp_101890_catu, Sp_036000_ggiy, Sp_207821z12412, Sp_088950_hqqn, Sp_169260_jaof, Sp_083461z2954, Sp_208921z15400, Sp_019290_gsnz, Sp_124520_uxxq, Sp_012420_kmmx,
Sp_164301z6960, Sp_005331z194, Sp_190361z9617, Sp_206660_rxry, Sp_192910_ydhe, Sp_187951z9218, Sp_018400_nujy, Sp_183961z8745, Sp_117060_nimq, Sp_187961z9220, Sp_154841z6149, Sp_208731z14801, Sp_208211z13274, Sp_208231z13379, Sp_080230_izdw, Sp_184001z8776, Sp_157730_twtp, Sp_174290_ojtw, Sp_095600_pxrk, Sp_193030_ssdy, Sp_209101z15773, Sp_033610_jgrc, Sp_036861z1414, Sp_087590_gotj, Sp_208491z14203,
Sp_065720_kurn, Sp_101940_wcfe, Sp_144730_qoik, Sp_031020_xnuy, Sp_199041z10733, Sp_184121z8862, Sp_158811z6499, Sp_126630_zsyj, Sp_048340_zotx, Sp_123331z4681, Sp_197351z10470, Sp_204381z11717, Sp_102530_xrww, Sp_079700_rigm, Sp_195631z10247, Sp_002010_rfxe, Sp_036590_ysuh, Sp_114810_ejun, Sp_208981z15545, Sp_015140_rjxm, Sp_117961z4488, Sp_121920_kswo, Sp_208571z14316, Sp_056080_xyyh, Sp_157361z6361,
Sp_190720_qpsu, Sp_037491z1433, Sp_204290_twkf, Sp_053550_rwar, Sp_180750_pmty, Sp_211030_ioud, Sp_139490_ziuf, Sp_064820_pdsw, Sp_158811z6475, Sp_207821z12273, Sp_208181z13096, Sp_133200_ygum, Sp_007560_tfun, Sp_179250_wgfc, Sp_164291z6916, Sp_095490_okqa, Sp_158760_cxek, Sp_199021z10716, Sp_209101z15760, Sp_119801z4562, Sp_189230_fdxj, Sp_050581z1837, Sp_051621z1881, Sp_081601z2863, Sp_012411z618,
Sp_111140_nmmz, Sp_202931z11454, Sp_075591z2661, Sp_174710_kszk, Sp_057691z2090, Sp_201421z11098, Sp_007300_mywy, Sp_119450_oaqq, Sp_134410_idqf, Sp_208201z13194, Sp_212201z17877, Sp_209261z16037, Sp_208151z12958, Sp_145010_hcpi, Sp_202521z11221, Sp_114511z4348, Sp_207801z12233, Sp_101830_ajoq, Sp_005140_fsrk, Sp_022180_nann, Sp_049270_akpy, Sp_145440_nqwd, Sp_128000_grou, Sp_208251z13514, Sp_187580_kfjg,
Sp_208391z13874, Sp_208741z14838, Sp_187221z9144, Sp_054500_tuyg, Sp_034800_uikc, Sp_029391z1097, Sp_138480_zwpz, Sp_172940_kgac, Sp_184121z8839, Sp_177601z8093, Sp_207821z12421, Sp_115260_enww, Sp_106200_pssf, Sp_208771z14882, Sp_208150_ikpt, Sp_003310_yafd, Sp_157620_nwit, Sp_208231z13394, Sp_188361z9261, Sp_025840_dwfz, Sp_213151z18101, Sp_199041z10734, Sp_138461z5293, Sp_199581z10868, Sp_086020_ruyc,
Sp_199230_wyqx, Sp_208231z13453, Sp_210981z17347, Sp_209981z16730, Sp_132210_nxcg, Sp_087040_qeaj, Sp_192481z9887, Sp_199530_turx, Sp_195630_ifkk, Sp_208231z13427, Sp_028880_knhe, Sp_197560_okoh, Sp_197720_oynz, Sp_204411z11727, Sp_204650_tini, Sp_212601z18035, Sp_057340_mrdx, Sp_025281z979, Sp_072140_dnrk, Sp_083461z2962, Sp_064141z2276, Sp_163291z6747, Sp_034620_oprq, Sp_202931z11462, Sp_174021z7827,
Sp_208391z13840, Sp_190361z9618, Sp_128880_usrc, Sp_059960_wucs, Sp_183721z8719, Sp_093680_mieu, Sp_001491z49, Sp_191650_wmqt, Sp_051350_uyzi, Sp_188791z9313, Sp_042290_ugjt, Sp_187961z9230, Sp_077690_ufcn, Sp_209071z15678, Sp_087480_dryq, Sp_066720_dojp, Sp_208181z13079, Sp_208821z15191, Sp_151270_zjtj, Sp_061651z2194, Sp_174300_egax, Sp_195651z10281, Sp_158811z6498, Sp_211831z17723, Sp_068940_pquf,
Sp_208801z15124, Sp_011540_epwz, Sp_044180_hdxy, Sp_164791z7038, Sp_208351z13740, Sp_102320_hnkh, Sp_024660_tpcz, Sp_061590_wdek, Sp_097751z3513, Sp_199361z10781, Sp_178630_weud, Sp_083461z2943, Sp_195631z10250, Sp_097250_jgor, Sp_208231z13378, Sp_053720_eyns, Sp_200531z11012, Sp_209751z16521, Sp_189281z9387, Sp_050430_jgwy, Sp_159080_hpfh, Sp_122050_gdtg, Sp_153720_xiej, Sp_033310_txcc, Sp_208971z15506,
Sp_192060_zzxq, Sp_171260_dpfy, Sp_089590_ahec, Sp_216050_inmm, Sp_202921z11410, Sp_208041z12676, Sp_208781z14974, Sp_092311z3289, Sp_085781z3040, Sp_208781z15005, Sp_115210_owps, Sp_180281z8312, Sp_208781z14975, Sp_005351z327, Sp_192471z9871, Sp_013290_fimh, Sp_208800_wfkm, Sp_156200_ksok, Sp_079800_qifu, Sp_194920_iafn, Sp_044750_kaek, Sp_192471z9870, Sp_199581z10847, Sp_068580_yppm, Sp_150030_figq,
Sp_060870_ayep, Sp_061870_dixq, Sp_184121z8863, Sp_200260_oqrd, Sp_208801z15147, Sp_205531z11935, Sp_152780_ykpj, Sp_068130_wjwg, Sp_208391z13875, Sp_158320_awgu, Sp_210271z16893, Sp_171121z7510, Sp_208441z14001, Sp_173580_esiw, Sp_157361z6360, Sp_165841z7193, Sp_140021z5368, Sp_035680_ggpu, Sp_129110_ngiq, Sp_138510_cind, Sp_100520_kddt, Sp_107870_nafr, Sp_141490_fukt, Sp_125350_tjxn, Sp_026780_ijji,
Sp_052200_qoew, Sp_077520_pqrz, Sp_024990_omrn, Sp_091320_qzwp, Sp_199591z10881, Sp_144571z5604, Sp_037410_kork, Sp_208431z13927, Sp_208251z13583, Sp_086470_wjcm
